# Mitophagy - animal - Aedes aegypti (yellow fever mosquito)
KEGG pathway aag04137
Organism: Aedes aegypti (yellow fever mosquito) (Eukaryotes > Animals > Insects > Diptera)
Projected from a reference pathway through KEGG orthologs, so not all of it need apply to this organism.
Class: Cellular Processes > Transport and catabolism

Mitochondria act as the energy powerhouse of the cell, and are essential for eukaryotic cells to grow and function normally. However, deleterious byproducts of oxidative phosphorylation process called reactive oxidative species (ROS) lead to mitochondrial dysfunction. If the damage is too excessive to be repaired, such mitochondria are selectively recognized and targeted for degradation by a specific mode of autophagy, termed mitophagy. The loss of the mitochondrial membrane potential can induce mitophagy, involving the kinase PINK1 and the E3 ligase Parkin. PINK1 serves as the sensor for the mitochondrial depolarization and recruits Parkin, followed by ubiquitin-dependent recruitment of mitophagy receptors. There are also several PINK1/Parkin-independent mitophagy pathways, in which a group of LIR-containing receptors are required in response to different stimuli. Mitophagy contributes to the maintenance of a healthy mitochondrial network and the prevention of programmed cell death.

Interactions and regulation (reference wiring, genes placed by orthology):
* 5567142 [AMFR] activates the complex of RpL40/RpS27A/5566847 [UBB_C] + Miro group (Miro, Tom70, 110680370 [MFN2], 5564882 [MFN2], 5576045 [FKBP8]) by ubiquitination.
* Smurf activates the complex of RpL40/RpS27A/5566847 [UBB_C] + Miro group by ubiquitination.
* 5577017 [MARCH5] activates the complex of RpL40/RpS27A/5566847 [UBB_C] + Miro group by ubiquitination.
* The complex of Pink1 + 110681042 [TOM40]/5568658 [TOM40]/5572146 [TOM40] + Tom70 + 5569144 [TOM20] + Tom7 activates 5572199 [SIAH1], 5577132 [ARIH1] and Atg6.
* The complex of Pink1 + 110681042 [TOM40]/5568658 [TOM40]/5572146 [TOM40] + Tom70 + 5569144 [TOM20] + Tom7 activates park by phosphorylation.
* 5577132 [ARIH1] activates the complex of RpL40/RpS27A/5566847 [UBB_C] + Miro group by ubiquitination.
* 5572199 [SIAH1] activates the complex of RpL40/RpS27A/5566847 [UBB_C] + Miro group by ubiquitination.
* park activates the complex of RpL40/RpS27A/5566847 [UBB_C] + Miro group by ubiquitination.
* park inhibits 110680370 [MFN2]/5564882 [MFN2].
* 110680370 [MFN2]/5564882 [MFN2] binds Opa1.
* Mul1 activates the complex of RpL40/RpS27A/5566847 [UBB_C] + Miro group by ubiquitination.
* Usp8 activates park.
* Usp30/110680949 [USP30] inhibits Miro group.
* CkIIbeta/5575837 [CSNK2A] inhibits 5565279 [FUNDC1] by phosphorylation.
* 5565279 [FUNDC1] binds Atg8a.
* Src64B inhibits 5565279 [FUNDC1] by phosphorylation.
* Pgam5 inhibits 5565279 [FUNDC1] by dephosphorylation.
* BNIP3 binds Atg8a.
* 5563776 [EIF2AK3] activates eIF2alpha by phosphorylation.
* eIF2alpha activates crc.
* crc induces expression of park.
* Ras85D/Ras64B indirectly activates 5567712 [HIF1A]/5568344 [HIF1A].
* 5567712 [HIF1A]/5568344 [HIF1A] induces expression of BNIP3.
* bsk/5570856 [JNK] activates Jra by phosphorylation.
* 5576045 [FKBP8] binds Atg8a.
* Mul1 binds Atg8a.
* 110678058 [SAM50]/5577361 [SAM50] binds Atg8a.
* Phb2 binds Atg8a.
* 5577919 [MTX]/5579894 [MTX] binds Atg8a.
* Rabex-5 activates Rab5.
* The complex of Mon1 + Ccz1 activates Rab7.
* Fis1 activates Tbc1d15-17.
* Tbc1d15-17 activates Rab7.

Genes:
* Pink1 (5575049): uncharacterized protein LOC5575049 [K05688; EC 2.7.11.1]
* Tom7 (5572173): mitochondrial import receptor subunit TOM7 homolog [K17771]
* 110681042: mitochondrial import receptor subunit TOM40 homolog 1-like [K11518]
* 5568658: mitochondrial import receptor subunit TOM40 homolog 1 [K11518]
* 5572146: mitochondrial import receptor subunit TOM40 homolog 2 [K11518]
* 5569144: mitochondrial import receptor subunit TOM20 homolog [K17770]
* Tom70 (5568071): mitochondrial import receptor subunit TOM70 [K17768]
* park (5564457): E3 ubiquitin-protein ligase parkin [K04556; EC 2.3.2.31]
* 5577017: E3 ubiquitin-protein ligase MARCH5 [K10660; EC 2.3.2.27]
* Smurf (5573069): E3 ubiquitin-protein ligase SMURF2 [K04678; EC 2.3.2.26]
* 5567142: E3 ubiquitin-protein ligase AMFR isoform X1 [K10636; EC 2.3.2.36]
* Mul1 (5574001): mitochondrial ubiquitin ligase activator of nfkb 1-A [K15688; EC 2.3.2.27]
* 5572199: LOW QUALITY PROTEIN: E3 ubiquitin-protein ligase sina [K04506; EC 2.3.2.27]
* 5577132: potential E3 ubiquitin-protein ligase ariadne-1 [K11968; EC 2.3.2.31]
* 110680370: LOW QUALITY PROTEIN: transmembrane GTPase Marf-like [K06030; EC 3.6.5.-]
* 5564882: transmembrane GTPase Marf isoform X2 [K06030; EC 3.6.5.-]
* Miro (5572663): LOW QUALITY PROTEIN: mitochondrial Rho GTPase [K07870; EC 3.6.5.-]
* RpL40 (5568090): ubiquitin-60S ribosomal protein L40 [K02927]
* RpS27A (5578156): ubiquitin-40S ribosomal protein S27a [K02977]
* 5566847: polyubiquitin-C [K08770]
* IKKepsilon (5566387): serine/threonine-protein kinase TBK1 [K05410; EC 2.7.11.10]
* Atg8a (5568843): gamma-aminobutyric acid receptor-associated protein [K08341]
* Atg6 (5573315): beclin-1-like protein [K08334]
* Usp8 (5575964): ubiquitin carboxyl-terminal hydrolase 8 isoform X1 [K11839; EC 3.4.19.12]
* 110680949: ubiquitin carboxyl-terminal hydrolase 30 homolog [K11851; EC 3.4.19.12]
* Usp30 (5576542): ubiquitin carboxyl-terminal hydrolase 30 homolog [K11851; EC 3.4.19.12]
* Pgam5 (5568499): serine/threonine-protein phosphatase Pgam5, mitochondrial isoform X2 [K15637; EC 3.1.3.16]
* 5575837: casein kinase II subunit alpha [K03097; EC 2.7.11.1]
* CkIIbeta (23687867): casein kinase II subunit beta isoform X1 [K03115]
* Src64B (5565105): tyrosine-protein kinase Src64B [K05704; EC 2.7.10.2]
* 5565279: FUN14 domain-containing protein 1 isoform X1 [K17986]
* BNIP3 (5568284): BCL2/adenovirus E1B 19 kDa protein-interacting protein 3 isoform X2 [K15464]
* 5576045: peptidyl-prolyl cis-trans isomerase FKBP8 isoform X1 [K09574; EC 5.2.1.8]
* 110678058: SAM50-like protein CG7639 [K07277]
* 5577361: SAM50-like protein CG7639 [K07277]
* Phb2 (5576054): prohibitin-2 isoform X4 [K17081]
* 5577919: metaxin-2 [K17776]
* 5579894: metaxin-1 homolog [K17776]
* 5563776: eukaryotic translation initiation factor 2-alpha kinase [K08860; EC 2.7.11.1]
* eIF2alpha (5578388): eukaryotic translation initiation factor 2 subunit 1 [K03237]
* crc (5576642): activating transcription factor of chaperone isoform X1 [K04374]
* 5570856: stress-activated protein kinase JNK [K04440; EC 2.7.11.24]
* bsk (5570857): stress-activated protein kinase JNK isoform X1 [K04440; EC 2.7.11.24]
* Jra (5578266): transcription factor AP-1 isoform X2 [K04448]
* Ras85D (5575808): GTPase HRas [K07827]
* Ras64B (5573600): ras-like protein 2 [K07830]
* 5567712: LOW QUALITY PROTEIN: protein similar [K08268]
* 5568344: protein similar isoform X1 [K08268]
* foxo (5576867): forkhead box protein O isoform X1 [K09408]
* Rabex-5 (5565822): rab5 GDP/GTP exchange factor [K20131]
* Rab5 (5569700): ras-related protein Rab-5B [K07888]
* Mon1 (5571554): vacuolar fusion protein MON1 homolog A [K20195]
* Ccz1 (5572502): vacuolar fusion protein CCZ1 homolog [K27045]
* Rab7 (5578276): ras-related protein rab7 [K07897; EC 3.6.5.2]
* Tbc1d15-17 (5569706): TBC1 domain family member 15 [K20168]
* Fis1 (5570932): mitochondrial fission 1 protein [K17969]
* Atg9 (5571463): autophagy-related protein 9A isoform X1 [K17907]
* Opa1 (5579109): dynamin-like 120 kDa protein, mitochondrial isoform X1 [K17079; EC 3.6.5.5]
* TER94 (5573545): transitional endoplasmic reticulum ATPase TER94 [K13525]
